Target: Ccng2
Organism: Mus musculus (translated from human by orthology)
Evidence: text mining, prediction, high-throughput screens or automatic expansion of pathway diagrams; not curated as such by hand
Identifier: O08918
Protein name: Cyclin-G2

Text-mined or predicted regulation:
1. Gli2 (Transcription activator GLI2) represses transcription of Ccng2 [TFactS, DoRothEA confidence D; PMID 14691458]
2. Hif1a (Hypoxia-inducible factor 1-alpha) regulates transcription of Ccng2 [HTRIdb, PAZAR, DoRothEA confidence D; PMID 19828020]
3. Myc (Myc proto-oncogene protein) induces transcription of Ccng2 [ExTRI; PMID 20697349]
4. Sp1 induces transcription of Ccng2 [ARACNe-GTEx, ExTRI, IntAct, DoRothEA confidence D; PMID 19753117]
5. Transcription factors without a cited paper, each regulates transcription of Ccng2: Cebpa, Tfap2c [JASPAR, PAZAR, DoRothEA confidence C]; Ctcf, E2f1, Egr1, Ets1, Fos, Foxp1, Gata3, Mitf, Prdm14, Runx1, Spi1 [PAZAR, DoRothEA confidence D]; Elf3, Epas1, Klf5, Nfkb2, Sox9 [ReMap, DoRothEA confidence D]; Mycn [IntAct, DoRothEA confidence D]; Rfx5 [ENCODE-proximal]